Cell wall organisation > sporopollenin > biosynthesis > fatty acyl-CoA reductase (MS2)
Oryza brachyantha, MapMan bin assignment (PLAZA 5.0)

Identifier: 21.8.1.4
Parent bin: Cell wall organisation > sporopollenin > biosynthesis

Genes assigned to this bin (1):
- OB03G15110
